Peptidyl-diphthamide biosynthesis in Notothenia coriiceps

Class: Protein modification. Proteins placed by automatic annotation (unreviewed entries).

Member: diphthine--ammonia ligase (EC 6.3.1.14). Genes: dph6 (A0A6I9MHD4)
  diphthine-[translation elongation factor 2] + NH4(+) + ATP = diphthamide-[translation elongation factor 2] + AMP + diphosphate + H(+) [RHEA:19753]
Member: 2-(3-amino-3-carboxypropyl)histidine synthase (EC 2.5.1.108). Genes: dph1 (A0A6I9PTX3)
  L-histidyl-[translation elongation factor 2] + S-adenosyl-L-methionine = 2-[(3S)-amino-3-carboxypropyl]-L-histidyl-[translation elongation factor 2] + S-methyl-5'-thioadenosine + H(+) [RHEA:36783]
Other members. Genes: dph2 (A0A6I9MZ20)
